AGORA2 Lactobacillus rodentium DSM 24759: Reactions with no subsystem
Organism: Lactobacillus rodentium DSM 24759
1 reaction.

1. bio1
   0.0030965 10-Formyltetrahydrofolate + 0.0030965 2-Demethylmenaquinone 8 + 0.0030965 5-Methyltetrahydrofolate + 0.0030965 acyl carrier protein + 0.025011 Peptidoglycan polymer (n subunits) + 0.0030965 Adenosylcobalamin + 0.42793 L-alanine + 0.0030965 S-Adenosyl-L-methionine + 0.2467 L-arginine + 0.20083 L-asparagine + 0.20083 L-aspartate + 40.1102 ATP + 0.0030965 calcium(2+) + 0.0030965 Chloride + 0.010648 cardiolipin (tetraoctadecanoyl, n-C18:0) + 0.010648 cardiolipin (14-methyl-hexadecanoyl, anteiso-C17) + 0.010648 cardiolipin (15-methyl-hexadecanoyl, iso-C17) + 0.0030965 CoA + 0.0030965 Co2+ + 0.084104 CTP + 0.0030965 Cu2+ + 0.076147 L-cysteine + 0.02117 dATP + 0.010877 dCTP + 0.010877 dGTP + DNA replication + 0.02117 dTTP + 0.0030965 FAD + 0.0030965 Fe2+ + 0.0030965 Fe3+ + 0.21909 L-glutamine + 0.21909 L-glutamate + 0.50987 Glycine + 0.001806 glycerol teichoic acid (n=45), linked, unsubstituted + 0.001806 glycerol teichoic acid (n=45), linked, D-ala substituted + 0.001806 glycerol teichoic acid (n=45), linked, glucose substituted + 0.0030965 Reduced glutathione + 0.13541 GTP + 35.5403 H2O + 0.079264 L-histidine + 0.2418 L-isoleucine + 0.0030965 potassium + 0.37539 L-leucine + 0.28544 L-lysine + 0.1278 L-methionine + 0.0030965 magnesium + 0.0030965 Mn2+ + 0.0030965 Menaquinone 8 + 0.0030965 NAD+ + 0.0030965 NADP+ + 0.010648 phosphatidylethanolamine (dioctadecanoyl, n-C18:0) + 0.010648 Phosphatidylethanolamine (14-methyl-hexadecanoyl, anteiso-C17) + 0.010648 Phosphatidylethanolamine (15-methyl-hexadecanoyl, iso-C17) + 0.010648 Phosphatidylglycerol (dioctadecanoyl, n-C18:0) + 0.010648 Phosphatidylglycerol (14-methyl-hexadecanoyl, anteiso-C17) + 0.010648 Phosphatidylglycerol (15-methyl-hexadecanoyl, iso-C17) + 0.15452 L-phenylalanine + 0.0030965 Protoheme + 0.18435 L-proline + Protein biosynthesis + 0.0030965 Putrescine + 0.0030965 Pyridoxal 5-phosphate + 0.0030965 Ubiquinone-8 + 0.0030965 Riboflavin + RNA transcription + 0.17946 L-serine + 0.0030965 Siroheme + 0.0030965 sulfate + 0.0030965 Spermidine + 0.001885 minor teichoic acid (acetylgalactosamine glucose phosphate, n=30) + 0.0030965 5,6,7,8-Tetrahydrofolate + 0.0030965 Thiamine diphosphate + 0.21107 L-threonine + 0.047202 L-tryptophan + 0.12068 L-tyrosine + 0.025011 Undecaprenyl diphosphate + 0.090832 UTP + 0.35223 L-valine + 0.0030965 Zinc → 0.025011 Peptidoglycan polymer (n-1 subunits) + 40 ADP + 0.0030965 apoprotein + Produced biomass + 0.0030965 Cobinamide + 0.0030965 5,6-Dimethylbenzimidazole + 40 H+ + 39.9969 phosphate + 0.48461 Diphosphate  (cytoplasm)